L-leucine biosynthesis in Stagnimonas aquatica

Class: Amino-acid biosynthesis. Proteins placed by automatic annotation (unreviewed entries).

Sub-pathway: L-leucine from 3-methyl-2-oxobutanoate
Step 1 of 4: 2-isopropylmalate synthase (EC 2.3.3.13). Genes: leuA (ED208_09500, A0A3N0VEL6)
  3-methyl-2-oxobutanoate + acetyl-CoA + H2O = (2S)-2-isopropylmalate + CoA + H(+) [RHEA:21524]
Step 2 of 4: 3-isopropylmalate dehydratase (EC 4.2.1.33). Genes: leuC (ED208_16600, A0A3N0UYM7), leuD (ED208_16605, A0A3N0UZG4)
  (2R,3S)-3-isopropylmalate = (2S)-2-isopropylmalate [RHEA:32287]
Step 3 of 4: 3-isopropylmalate dehydrogenase (EC 1.1.1.85). Genes: leuB (ED208_16615, A0A3N0UYS5)
  (2R,3S)-3-isopropylmalate + NAD(+) = 4-methyl-2-oxopentanoate + CO2 + NADH [RHEA:32271]
Step 4 of 4: branched-chain-amino-acid transaminase (EC 2.6.1.42). Genes: ilvE (ED208_06910, A0A3N0VH99)
  L-isoleucine + 2-oxoglutarate = (S)-3-methyl-2-oxopentanoate + L-glutamate [RHEA:24801]
  L-leucine + 2-oxoglutarate = 4-methyl-2-oxopentanoate + L-glutamate [RHEA:18321]
  L-valine + 2-oxoglutarate = 3-methyl-2-oxobutanoate + L-glutamate [RHEA:24813]
